One subsystem of EMBL GEMs Thiorhodospira sibirica ATCC 700588, a genome-scale metabolic model of Thiorhodospira sibirica ATCC 700588: 11 reactions and 8 genes.
The model file names no subsystems; reactions are grouped by the subsystem or pathway that their identifiers have in BiGG, VMH, KEGG or MetaCyc, so a group may be only a fragment of its pathway.

- H2O + Two linked disacharide pentapeptide and tripeptide murein units (uncrosslinked, middle of chain) -> D-Alanine + Two linked disacharide tetrapeptide and tripeptide murein units (uncrosslinked, middle of chain) in the periplasm. Murein D,D-carboxypeptidase (murein5p3p) (periplasm) (EC 3.4.16.4), encoded by WP_006787071.1 or WP_040852449.1.
- 2 Undecaprenyl-diphospho-N-acetylmuramoyl-(N-acetylglucosamine)-L-ala-D-glu-meso-2,6-diaminopimeloyl-D-ala-D-ala [cytosol] -> 2 H+ [cytosol] + 2 Undecaprenyl diphosphate [cytosol] + Two linked disacharide pentapeptide murein units (uncrosslinked, middle of chain) [periplasm]. Murein polymerizing transglycosylase, encoded by WP_006786431.1 or WP_006786901.1 or WP_006787982.1 or (WP_006786431.1 and WP_006787960.1) or (WP_006786901.1 and WP_006787960.1) or (WP_006787960.1 and WP_006787982.1).
- Two linked disacharide pentapeptide murein units (uncrosslinked, middle of chain) -> D-Alanine + Two disacharide linked murein units, pentapeptide crosslinked tetrapeptide (A2pm->D-ala) (middle of chain) in the periplasm. Murein crosslinking transpeptidase 1A:(A2pm->D-ala) (periplasm), encoded by WP_006786431.1 or WP_006786901.1 or WP_006787112.1 or WP_006787446.1.
- H2O + Two disacharide linked murein units, pentapeptide crosslinked tetrapeptide (A2pm->D-ala) (middle of chain) -> D-Alanine + Two disacharide linked murein units, tetrapeptide corsslinked tetrapeptide (A2pm->D-ala) (middle of chain) in the periplasm. Murein D,D-carboxypeptidase (murein5px4p) (periplasm) (EC 3.4.16.4), encoded by WP_006787071.1 or WP_040852449.1.
- Two linked disacharide pentapeptide murein units (uncrosslinked, middle of chain) -> D-Alanyl-D-alanine + Two disacharide linked murein units, pentapeptide corsslinked tripeptide (A2pm->A2pm) (middle of chain) in the periplasm. Murein crosslinking transpeptidase 1B:(A2pm->A2pm) (periplasm), encoded by WP_006786431.1 or WP_006786901.1.
- H2O + Two disacharide linked murein units, pentapeptide corsslinked tripeptide (A2pm->A2pm) (middle of chain) -> D-Alanyl-D-alanine + Two disacharide linked murein units, tripeptide crosslinked tripeptide (A2pm->A2pm) (middle of chain) in the periplasm. Murein L,D-carboxypeptidase (murein5px3p) (periplasm) (EC 3.4.17.13), no gene assigned.
- H2O + Two linked disacharide pentapeptide murein units (uncrosslinked, middle of chain) -> D-Alanine + Two linked disacharide pentapeptide and tetrapeptide murein units (uncrosslinked, middle of chain) in the periplasm. Murein D,D-carboxypeptidase (murein5p5p) (periplasm) (EC 3.4.16.4), encoded by WP_006787071.1 or WP_040852449.1.
- H2O + Two linked disacharide pentapeptide and tetrapeptide murein units (uncrosslinked, middle of chain) -> D-Alanine + Two linked disacharide tetrapeptide murein units (uncrosslinked, middle of chain) in the periplasm. Murein D,D-carboxypeptidase (murein5p4p) (periplasm) (EC 3.4.16.4), encoded by WP_006787071.1 or WP_040852449.1.
- Undecaprenyl-diphospho-N-acetylmuramoyl-(N-acetylglucosamine)-L-ala-D-glu-meso-2,6-diaminopimeloyl-D-ala-D-ala [cytosol] + Two linked disacharide pentapeptide murein units (uncrosslinked, middle of chain) [periplasm] -> H+ [cytosol] + Undecaprenyl diphosphate [cytosol] + Three linked disacharide pentapeptide murein units (uncrosslinked, middle of chain) [periplasm]. Murein polymerizing transglycosylase 2 (three linked units), encoded by WP_006786431.1 or WP_006786901.1 or WP_006787982.1 or (WP_006786431.1 and WP_006787960.1) or (WP_006786901.1 and WP_006787960.1) or (WP_006787960.1 and WP_006787982.1).
- Three linked disacharide pentapeptide murein units (uncrosslinked, middle of chain) -> 2 D-Alanine + Three disacharide linked murein units (pentapeptide crosslinked tetrapeptide (A2pm->D-ala) tetrapeptide corsslinked tetrapeptide (A2pm->D-ala)) (middle of chain) in the periplasm. Murein crosslinking transpeptidase 1A:(A2pm->D-ala) (periplasm), encoded by WP_006786431.1 or WP_006786901.1 or WP_006787112.1 or WP_006787446.1.
- H2O + Three disacharide linked murein units (pentapeptide crosslinked tetrapeptide (A2pm->D-ala) tetrapeptide corsslinked tetrapeptide (A2pm->D-ala)) (middle of chain) -> D-Alanine + Three disacharide linked murein units (tetrapeptide crosslinked tetrapeptide (A2pm->D-ala) & tetrapeptide corsslinked tetrapeptide (A2pm->D-ala)) (middle of chain) in the periplasm. Murein D,D-carboxypeptidase (murein5px4px4p) (periplasm) (EC 3.4.16.4), encoded by WP_006787071.1 or WP_040852449.1.

Subsystem: Murein Biosynthesis